A KEGG organism pathway
Organism: Pukyongiella litopenaei (Prokaryotes > Bacteria > Alphaproteobacteria > Pukyongiella)
Derived from the reference map by orthology, which does not show that the pathway is active here.

Reaction sequence 1
(1) 5-Phospho-alpha-D-ribose 1-diphosphate + L-Glutamine => 5-Phosphoribosylamine. 5-Phosphoribosylamine + Diphosphate + L-Glutamate <=> L-Glutamine + 5-Phospho-alpha-D-ribose 1-diphosphate + H2O (R01072, EC 2.4.2.14). Catalysed by amidophosphoribosyltransferase: C6Y53_04725.
(2) 5-Phosphoribosylamine => 5'-Phosphoribosylglycinamide. ATP + 5-Phosphoribosylamine + Glycine <=> ADP + Orthophosphate + 5'-Phosphoribosylglycinamide (R04144, EC 6.3.4.13). Catalysed by phosphoribosylamine---glycine ligase: purD (C6Y53_04060).
(3) 5'-Phosphoribosylglycinamide => 5'-Phosphoribosyl-N-formylglycinamide. 10-Formyltetrahydrofolate + 5'-Phosphoribosylglycinamide <=> Tetrahydrofolate + 5'-Phosphoribosyl-N-formylglycinamide (R04325, EC 2.1.2.2). Catalysed by phosphoribosylglycinamide formyltransferase 1: C6Y53_01920.
(4) 5'-Phosphoribosyl-N-formylglycinamide => 2-(Formamido)-N1-(5'-phosphoribosyl)acetamidine. ATP + 5'-Phosphoribosyl-N-formylglycinamide + L-Glutamine + H2O <=> ADP + Orthophosphate + 2-(Formamido)-N1-(5'-phosphoribosyl)acetamidine + L-Glutamate (R04463, EC 6.3.5.3). Catalysed by phosphoribosylformylglycinamidine synthase subunit PurS: purS (C6Y53_01865); phosphoribosylformylglycinamidine synthase subunit PurQ / glutaminase: purQ (C6Y53_01860); phosphoribosylformylglycinamidine synthase subunit PurL: purL (C6Y53_15055).
(5) 2-(Formamido)-N1-(5'-phosphoribosyl)acetamidine => Aminoimidazole ribotide. ATP + 2-(Formamido)-N1-(5'-phosphoribosyl)acetamidine <=> ADP + Orthophosphate + Aminoimidazole ribotide (R04208, EC 6.3.3.1). Catalysed by phosphoribosylformylglycinamidine cyclo-ligase: C6Y53_01925.
(6) Aminoimidazole ribotide => 5-Carboxyamino-1-(5-phospho-D-ribosyl)imidazole. ATP + Aminoimidazole ribotide + HCO3- <=> ADP + Orthophosphate + 5-Carboxyamino-1-(5-phospho-D-ribosyl)imidazole (R07404, EC 6.3.4.18). Catalysed by 5-(carboxyamino)imidazole ribonucleotide synthase: C6Y53_12770.
(7) 5-Carboxyamino-1-(5-phospho-D-ribosyl)imidazole <=> 1-(5-Phospho-D-ribosyl)-5-amino-4-imidazolecarboxylate (R07405, EC 5.4.99.18). Catalysed by 5-(carboxyamino)imidazole ribonucleotide mutase: purE (C6Y53_12775).
(8) 1-(5-Phospho-D-ribosyl)-5-amino-4-imidazolecarboxylate <=> 1-(5'-Phosphoribosyl)-5-amino-4-(N-succinocarboxamide)-imidazole. ATP + 1-(5-Phospho-D-ribosyl)-5-amino-4-imidazolecarboxylate + L-Aspartate <=> ADP + Orthophosphate + 1-(5'-Phosphoribosyl)-5-amino-4-(N-succinocarboxamide)-imidazole (R04591, EC 6.3.2.6). Catalysed by phosphoribosylaminoimidazole-succinocarboxamide synthase: C6Y53_01870.
(9) 1-(5'-Phosphoribosyl)-5-amino-4-(N-succinocarboxamide)-imidazole <=> 1-(5'-Phosphoribosyl)-5-amino-4-imidazolecarboxamide. 1-(5'-Phosphoribosyl)-5-amino-4-(N-succinocarboxamide)-imidazole <=> Fumarate + 1-(5'-Phosphoribosyl)-5-amino-4-imidazolecarboxamide (R04559, EC 4.3.2.2). Catalysed by adenylosuccinate lyase: C6Y53_17020.
(10) 1-(5'-Phosphoribosyl)-5-amino-4-imidazolecarboxamide => 1-(5'-Phosphoribosyl)-5-formamido-4-imidazolecarboxamide. 10-Formyltetrahydrofolate + 1-(5'-Phosphoribosyl)-5-amino-4-imidazolecarboxamide <=> Tetrahydrofolate + 1-(5'-Phosphoribosyl)-5-formamido-4-imidazolecarboxamide (R04560, EC 2.1.2.3). Catalysed by phosphoribosylaminoimidazolecarboxamide formyltransferase / IMP cyclohydrolase: purH (C6Y53_08660).
(11) 1-(5'-Phosphoribosyl)-5-formamido-4-imidazolecarboxamide <=> IMP. IMP + H2O <=> 1-(5'-Phosphoribosyl)-5-formamido-4-imidazolecarboxamide (R01127, EC 3.5.4.10). Catalysed by phosphoribosylaminoimidazolecarboxamide formyltransferase / IMP cyclohydrolase: purH.

Reaction sequence 2 (genes listed for only part of it)
(1) AMP => IMP. Reaction R00181. No gene is listed for this step.
(2) IMP => Inosine. IMP + H2O <=> Inosine + Orthophosphate (R01126, EC 3.1.3.5). Catalysed by 5'/3'-nucleotidase: surE (C6Y53_04740); 5'-nucleotidase / UDP-sugar diphosphatase: C6Y53_17695.
(3) From the substrate of step 1: AMP => Adenosine. AMP + H2O <=> Adenosine + Orthophosphate (R00183, EC 3.1.3.5). Catalysed by 5'/3'-nucleotidase: surE; 5'-nucleotidase / UDP-sugar diphosphatase: C6Y53_17695.
(4) Adenosine => Inosine. Adenosine + H2O <=> Inosine + Ammonia (R01560, EC 3.5.4.4). Catalysed by purine-nucleoside/S-methyl-5'-thioadenosine phosphorylase / adenosine deaminase: pgeF (C6Y53_02665).
(5) Inosine <=> Hypoxanthine. Inosine + Orthophosphate <=> Hypoxanthine + alpha-D-Ribose 1-phosphate (R01863, EC 2.4.2.1). Catalysed by purine-nucleoside phosphorylase: deoD (C6Y53_10585); purine-nucleoside/S-methyl-5'-thioadenosine phosphorylase / adenosine deaminase: pgeF.
(6) Hypoxanthine => Xanthine. Hypoxanthine + NAD+ + H2O <=> Xanthine + NADH + H+ (R01768, EC 1.17.1.4). Catalysed by xanthine dehydrogenase small subunit: xdhA (C6Y53_15890); xanthine dehydrogenase large subunit: xdhB (C6Y53_15885).
(7) Xanthine => Urate. Xanthine + NAD+ + H2O <=> Urate + NADH + H+ (R02103, EC 1.17.1.4). Catalysed by xanthine dehydrogenase small subunit: xdhA; xanthine dehydrogenase large subunit: xdhB.

Reaction sequence 3
(1) IMP => Xanthosine 5'-phosphate. IMP + NAD+ + H2O <=> Xanthosine 5'-phosphate + NADH + H+ (R01130, EC 1.1.1.205). Catalysed by IMP dehydrogenase: guaB (C6Y53_17035).
(2) Xanthosine 5'-phosphate => GMP. ATP + Xanthosine 5'-phosphate + Ammonia <=> AMP + Diphosphate + GMP (R01230, EC 6.3.5.2). Catalysed by GMP synthase (glutamine-hydrolysing): C6Y53_01570, guaA (C6Y53_18195). Alternatively: ATP + Xanthosine 5'-phosphate + L-Glutamine + H2O <=> AMP + Diphosphate + GMP + L-Glutamate (R01231, EC 6.3.5.2). Catalysed by GMP synthase (glutamine-hydrolysing): C6Y53_01570, guaA.
(3) GMP <=> GDP. ATP + GMP <=> ADP + GDP (R00332, EC 2.7.4.8). Catalysed by guanylate kinase: C6Y53_01090.
(4) GDP <=> GTP. ATP + GDP <=> ADP + GTP (R00330, EC 2.7.4.6). Catalysed by nucleoside-diphosphate kinase: C6Y53_17895.

Reaction sequence 4
(1) IMP => N6-(1,2-Dicarboxyethyl)-AMP. GTP + IMP + L-Aspartate <=> GDP + Orthophosphate + N6-(1,2-Dicarboxyethyl)-AMP (R01135, EC 6.3.4.4). Catalysed by adenylosuccinate synthase: C6Y53_04135.
(2) N6-(1,2-Dicarboxyethyl)-AMP => AMP. N6-(1,2-Dicarboxyethyl)-AMP <=> Fumarate + AMP (R01083, EC 4.3.2.2). Catalysed by adenylosuccinate lyase: C6Y53_17020.
(3) AMP <=> ADP. ATP + AMP <=> 2 ADP (R00127, EC 2.7.4.3). Catalysed by adenylate kinase: C6Y53_10455, C6Y53_16500.
(4) ADP <=> ATP. ATP + NDP <=> ADP + Nucleoside triphosphate (R00331, EC 2.7.4.6). Catalysed by nucleoside-diphosphate kinase: C6Y53_17895.

Reaction sequence 5
(1) ADP => dADP. dADP + Thioredoxin disulfide + H2O <=> Thioredoxin + ADP (R02017, EC 1.17.4.1). Catalysed by ribonucleoside-diphosphate reductase alpha chain: C6Y53_03775, C6Y53_17165, nrdE (C6Y53_17260); ribonucleoside-diphosphate reductase beta chain: nrdF (C6Y53_17255).
(2) dADP <=> dATP. ATP + dADP <=> ADP + dATP (R01137, EC 2.7.4.6). Catalysed by nucleoside-diphosphate kinase: C6Y53_17895.
(3) New starting compound: GDP => dGDP. dGDP + Thioredoxin disulfide + H2O <=> GDP + Thioredoxin (R02019, EC 1.17.4.1). Catalysed by ribonucleoside-diphosphate reductase alpha chain: C6Y53_03775, C6Y53_17165, nrdE; ribonucleoside-diphosphate reductase beta chain: nrdF.
(4) dGDP <=> dGTP. ATP + dGDP <=> ADP + dGTP (R01857, EC 2.7.4.6). Catalysed by nucleoside-diphosphate kinase: C6Y53_17895.
(5) New starting compound: CDP => dCDP. dCDP + Thioredoxin disulfide + H2O <=> Thioredoxin + CDP (R02024, EC 1.17.4.1). Catalysed by ribonucleoside-diphosphate reductase alpha chain: C6Y53_03775, C6Y53_17165, nrdE; ribonucleoside-diphosphate reductase beta chain: nrdF.
(6) dCDP => dCTP. ATP + dCDP <=> ADP + dCTP (R02326, EC 2.7.4.6). Catalysed by nucleoside-diphosphate kinase: C6Y53_17895.
(7) New starting compound: UDP => dUDP. dUDP + Thioredoxin disulfide + H2O <=> Thioredoxin + UDP (R02018, EC 1.17.4.1). Catalysed by ribonucleoside-diphosphate reductase alpha chain: C6Y53_03775, C6Y53_17165, nrdE; ribonucleoside-diphosphate reductase beta chain: nrdF.
(8) dUDP => dUTP. ATP + dUDP <=> ADP + dUTP (R02331, EC 2.7.4.6). Catalysed by nucleoside-diphosphate kinase: C6Y53_17895.

Reaction sequence 6
(1) GMP => Guanosine. GMP + H2O <=> Guanosine + Orthophosphate (R01227, EC 3.1.3.5). Catalysed by 5'/3'-nucleotidase: surE; 5'-nucleotidase / UDP-sugar diphosphatase: C6Y53_17695.
(2) Guanosine <=> Guanine. Guanosine + Orthophosphate <=> Guanine + alpha-D-Ribose 1-phosphate (R02147, EC 2.4.2.1). Catalysed by purine-nucleoside phosphorylase: deoD; purine-nucleoside/S-methyl-5'-thioadenosine phosphorylase / adenosine deaminase: pgeF.
(3) Guanine => Xanthine. Guanine + H2O <=> Xanthine + Ammonia (R01676, EC 3.5.4.3). Catalysed by guanine deaminase: guaD (C6Y53_01615), C6Y53_07395.
(4) Xanthine => Urate. Reaction R02103 (xdhA, xdhB), as in step 7 of reaction sequence 2.

Reaction sequence 7 (genes listed for only part of it)
(1) Xanthine => Urate. Reaction R02103 (xdhA, xdhB), as in step 7 of reaction sequence 2.
(2) Urate => 5-Hydroxyisourate. Urate + NADH + H+ + Oxygen <=> 5-Hydroxyisourate + NAD+ + H2O (R09514, EC 1.14.13.113). Catalysed by FAD-dependent urate hydroxylase: C6Y53_18000.
(3) 5-Hydroxyisourate => 5-Hydroxy-2-oxo-4-ureido-2,5-dihydro-1H-imidazole-5-carboxylate. 5-Hydroxyisourate + H2O <=> 5-Hydroxy-2-oxo-4-ureido-2,5-dihydro-1H-imidazole-5-carboxylate (R06601, EC 3.5.2.17). Catalysed by 5-hydroxyisourate hydrolase: uraH (C6Y53_13955), uraH (C6Y53_15525).
(4) 5-Hydroxy-2-oxo-4-ureido-2,5-dihydro-1H-imidazole-5-carboxylate => (S)-Allantoin. Reaction R06604. No gene is listed for this step.
(5) (S)-Allantoin <=> Allantoate. (S)-Allantoin + H2O <=> Allantoate (R02425, EC 3.5.2.5). Catalysed by allantoinase: puuE (C6Y53_13960).
(6) Allantoate <=> Urea. Reaction R02422. No gene is listed for this step.

Further reactions
- D-Ribose 5-phosphate => 5-Phospho-alpha-D-ribose 1-diphosphate. ATP + D-Ribose 5-phosphate <=> AMP + 5-Phospho-alpha-D-ribose 1-diphosphate (R01049, EC 2.7.6.1). Catalysed by ribose-phosphate pyrophosphokinase: C6Y53_03630.
- 1-(5'-Phosphoribosyl)-5-amino-4-imidazolecarboxamide <=> 5-Amino-4-imidazolecarboxyamide. 1-(5'-Phosphoribosyl)-5-amino-4-imidazolecarboxamide + Diphosphate <=> 5-Amino-4-imidazolecarboxyamide + 5-Phospho-alpha-D-ribose 1-diphosphate (R04378, EC 2.4.2.7). Catalysed by adenine phosphoribosyltransferase: C6Y53_02980.
- AMP => Adenine. AMP + H2O <=> Adenine + D-Ribose 5-phosphate (R00182, EC 3.2.2.4). Catalysed by AMP nucleosidase: C6Y53_14750.
- Adenine => Hypoxanthine. Adenine + H2O <=> Hypoxanthine + Ammonia (R01244, EC 3.5.4.2). Catalysed by adenine deaminase: ade (C6Y53_14745).
- Hypoxanthine => IMP. IMP + Diphosphate <=> Hypoxanthine + 5-Phospho-alpha-D-ribose 1-diphosphate (R01132, EC 2.4.2.8). Catalysed by hypoxanthine phosphoribosyltransferase: hpt (C6Y53_18235).
- Adenine <=> Deoxyadenosine. Deoxyadenosine + Orthophosphate <=> Adenine + 2-Deoxy-D-ribose 1-phosphate (R02557, EC 2.4.2.1). Catalysed by purine-nucleoside phosphorylase: deoD.
- dAMP <=> dADP. ATP + dAMP <=> ADP + dADP (R01547, EC 2.7.4.3). Catalysed by adenylate kinase: C6Y53_10455, C6Y53_16500.
- dAMP <=> Deoxyadenosine. dAMP + H2O <=> Deoxyadenosine + Orthophosphate (R02088, EC 3.1.3.5, 3.1.3.89). Catalysed by 5'/3'-nucleotidase: surE; 5'-nucleotidase: C6Y53_05325; 5'-nucleotidase / UDP-sugar diphosphatase: C6Y53_17695.
- Deoxyinosine <=> Hypoxanthine. Deoxyinosine + Orthophosphate <=> Hypoxanthine + 2-Deoxy-D-ribose 1-phosphate (R02748, EC 2.4.2.1). Catalysed by purine-nucleoside phosphorylase: deoD.
- AMP <=> Adenine. AMP + Diphosphate <=> Adenine + 5-Phospho-alpha-D-ribose 1-diphosphate (R00190, EC 2.4.2.7). Catalysed by adenine phosphoribosyltransferase: C6Y53_02980.
- Adenosine <=> Adenine. Adenosine + Orthophosphate <=> Adenine + alpha-D-Ribose 1-phosphate (R01561, EC 2.4.2.1). Catalysed by purine-nucleoside phosphorylase: deoD; purine-nucleoside/S-methyl-5'-thioadenosine phosphorylase / adenosine deaminase: pgeF.
- Xanthine => Xanthosine 5'-phosphate. Xanthosine 5'-phosphate + Diphosphate <=> Xanthine + 5-Phospho-alpha-D-ribose 1-diphosphate (R02142, EC 2.4.2.22, 2.4.2.8). Catalysed by hypoxanthine phosphoribosyltransferase: hpt; xanthine phosphoribosyltransferase: C6Y53_17130.
- Xanthosine 5'-phosphate => Xanthosine. Xanthosine 5'-phosphate + H2O <=> Xanthosine + Orthophosphate (R02719, EC 3.1.3.5). Catalysed by 5'/3'-nucleotidase: surE; 5'-nucleotidase / UDP-sugar diphosphatase: C6Y53_17695.
- Xanthosine <=> Xanthine. Xanthosine + Orthophosphate <=> Xanthine + alpha-D-Ribose 1-phosphate (R02297, EC 2.4.2.1). Catalysed by purine-nucleoside phosphorylase: deoD.
- (S)-Allantoin <=> (R)(-)-Allantoin (R03925, EC 5.1.99.3). Catalysed by allantoin racemase: C6Y53_12540.
- (S)-Ureidoglycine => (S)-Ureidoglycolate. (S)-Ureidoglycine + H2O <=> (S)-Ureidoglycolate + Ammonia (R05554, EC 3.5.3.26). Catalysed by (S)-ureidoglycine aminohydrolase: C6Y53_14025.
- (S)-Ureidoglycolate <=> Urea + Glyoxylate. (S)-Ureidoglycolate <=> Glyoxylate + Urea (R00776, EC 4.3.2.3). Catalysed by ureidoglycolate lyase: C6Y53_13965.
- ATP => AMP. ATP + H2O <=> AMP + Diphosphate (R00087, EC 3.6.1.9). Catalysed by nucleoside triphosphate diphosphatase: mazG (C6Y53_18695).
- ATP => 3',5'-Cyclic AMP. ATP <=> 3',5'-Cyclic AMP + Diphosphate (R00089, EC 4.6.1.1). Catalysed by adenylate cyclase: C6Y53_03505, C6Y53_13705.
- 3',5'-Cyclic AMP => AMP. 3',5'-Cyclic AMP + H2O <=> AMP (R00191, EC 3.1.4.53). Catalysed by 3',5'-cyclic-AMP phosphodiesterase: C6Y53_08910.
- Guanine => GMP. GMP + Diphosphate <=> Guanine + 5-Phospho-alpha-D-ribose 1-diphosphate (R01229, EC 2.4.2.22, 2.4.2.8). Catalysed by hypoxanthine phosphoribosyltransferase: hpt; xanthine phosphoribosyltransferase: C6Y53_17130.
- dGTP => dGMP. dGTP + H2O <=> dGMP + Diphosphate (R01855, EC 3.6.1.-). Catalysed by XTP/dITP diphosphohydrolase: rdgB (C6Y53_09150).
- dGMP <=> Deoxyguanosine. dGMP + H2O <=> Deoxyguanosine + Orthophosphate (R01968, EC 3.1.3.5, 3.1.3.89). Catalysed by 5'/3'-nucleotidase: surE; 5'-nucleotidase: C6Y53_05325; 5'-nucleotidase / UDP-sugar diphosphatase: C6Y53_17695.
- dGMP <=> dGDP. ATP + dGMP <=> ADP + dGDP (R02090, EC 2.7.4.8). Catalysed by guanylate kinase: C6Y53_01090.
- N6-Succino-2-amino-2'-deoxyadenylate => dZMP. N6-Succino-2-amino-2'-deoxyadenylate <=> dZMP + Fumarate (R12851, EC 4.3.2.2). Catalysed by adenylosuccinate lyase: C6Y53_17020.
- dZMP => dZDP. dZMP + ATP <=> dZDP + ADP (R12852, EC 2.7.4.8). Catalysed by guanylate kinase: C6Y53_01090.
- dZDP => dZTP. dZDP + ATP <=> dZTP + ADP (R12853, EC 2.7.4.6). Catalysed by nucleoside-diphosphate kinase: C6Y53_17895.
- Deoxyguanosine <=> Guanine. Deoxyguanosine + Orthophosphate <=> Guanine + 2-Deoxy-D-ribose 1-phosphate (R01969, EC 2.4.2.1). Catalysed by purine-nucleoside phosphorylase: deoD.
- dGTP => Deoxyguanosine. dGTP + H2O <=> Deoxyguanosine + Triphosphate (R01856, EC 3.1.5.1). Catalysed by dGTPase: C6Y53_16325.
- GTP => GMP. GTP + H2O <=> GMP + Diphosphate (R00426, EC 3.6.1.9). Catalysed by nucleoside triphosphate diphosphatase: mazG.
- GTP => Guanosine 3'-diphosphate 5'-triphosphate. ATP + GTP <=> AMP + Guanosine 3'-diphosphate 5'-triphosphate (R00429, EC 2.7.6.5). Catalysed by GTP diphosphokinase / guanosine-3',5'-bis(diphosphate) 3'-diphosphatase: C6Y53_12340.
- Guanosine 3'-diphosphate 5'-triphosphate <=> Guanosine 3',5'-bis(diphosphate). Guanosine 3'-diphosphate 5'-triphosphate + H2O <=> Guanosine 3',5'-bis(diphosphate) + Orthophosphate (R03409, EC 3.6.1.11, 3.6.1.40). Catalysed by exopolyphosphatase / guanosine-5'-triphosphate,3'-diphosphate pyrophosphatase: C6Y53_01425, C6Y53_16785.
- Guanosine 3',5'-bis(diphosphate) <=> GDP. Guanosine 3',5'-bis(diphosphate) + H2O <=> GDP + Diphosphate (R00336, EC 3.1.7.2). Catalysed by GTP diphosphokinase / guanosine-3',5'-bis(diphosphate) 3'-diphosphatase: C6Y53_12340.
- GTP => 3',5'-Cyclic GMP. GTP <=> 3',5'-Cyclic GMP + Diphosphate (R00434, EC 4.6.1.1). Catalysed by adenylate cyclase: C6Y53_03505, C6Y53_13705.
- IDP <=> ITP. ATP + IDP <=> ADP + ITP (R00722, EC 2.7.4.6). Catalysed by nucleoside-diphosphate kinase: C6Y53_17895.
- ITP => IMP. ITP + H2O <=> IMP + Diphosphate (R00720, EC 3.6.1.66). Catalysed by XTP/dITP diphosphohydrolase: rdgB; nucleoside triphosphate diphosphatase: mazG.
- ADP-ribose => D-Ribose 5-phosphate. ADP-ribose + H2O <=> AMP + D-Ribose 5-phosphate (R01054, EC 3.6.1.13, 3.6.1.-). Catalysed by ADP-ribose diphosphatase: C6Y53_11070.
- alpha-D-Ribose 1-phosphate <=> D-Ribose 5-phosphate (R01057, EC 5.4.2.2, 5.4.2.7). Catalysed by phosphopentomutase: C6Y53_14335; phosphomannomutase / phosphoglucomutase: C6Y53_14165.
- XTP => Xanthosine 5'-phosphate. XTP + H2O <=> Xanthosine 5'-phosphate + Diphosphate (R02720, EC 3.6.1.66). Catalysed by XTP/dITP diphosphohydrolase: rdgB.
- dIDP <=> dITP. ATP + dIDP <=> ADP + dITP (R03530, EC 2.7.4.6). Catalysed by nucleoside-diphosphate kinase: C6Y53_17895.
- dITP => 2'-Deoxyinosine 5'-phosphate. dITP + H2O <=> 2'-Deoxyinosine 5'-phosphate + Diphosphate (R03531, EC 3.6.1.66). Catalysed by XTP/dITP diphosphohydrolase: rdgB.
- 2',3'-Cyclic AMP => 3'-AMP. 2',3'-Cyclic AMP + H2O <=> 3'-AMP (R03537, EC 3.1.4.16). Catalysed by 2',3'-cyclic-nucleotide 2'-phosphodiesterase / 3'-nucleotidase: C6Y53_08525, C6Y53_12845; 2',3'-cyclic-nucleotide 2'-phosphodiesterase: C6Y53_01595.
- 3'-AMP => Adenosine. 3'-AMP + H2O <=> Adenosine + Orthophosphate (R01562, EC 3.1.3.6). Catalysed by 2',3'-cyclic-nucleotide 2'-phosphodiesterase / 3'-nucleotidase: C6Y53_08525, C6Y53_12845; 5'/3'-nucleotidase: surE.
- 2',3'-Cyclic GMP => Guanosine 3'-phosphate. 2',3'-Cyclic GMP + H2O <=> Guanosine 3'-phosphate (R05135, EC 3.1.4.16). Catalysed by 2',3'-cyclic-nucleotide 2'-phosphodiesterase / 3'-nucleotidase: C6Y53_08525, C6Y53_12845; 2',3'-cyclic-nucleotide 2'-phosphodiesterase: C6Y53_01595.
- Guanosine 3'-phosphate => Guanosine. Guanosine 3'-phosphate + H2O <=> Guanosine + Orthophosphate (R02148, EC 3.1.3.6). Catalysed by 2',3'-cyclic-nucleotide 2'-phosphodiesterase / 3'-nucleotidase: C6Y53_08525, C6Y53_12845; 5'/3'-nucleotidase: surE.
- Sulfate => Adenylyl sulfate. ATP + Sulfate <=> Diphosphate + Adenylyl sulfate (R00529, EC 2.7.7.4). Catalysed by sulfate adenylyltransferase: C6Y53_12805.

This pathway is Purine metabolism - Pukyongiella litopenaei.
KEGG pathway thas00230
Class: Metabolism > Nucleotide metabolism

Modules complete in this genome
- De novo purine biosynthesis, PRPP + glutamine => IMP (M00048)
- Adenine ribonucleotide biosynthesis, IMP => ADP,ATP (M00049)
- Guanine ribonucleotide biosynthesis, IMP => GDP,GTP (M00050)
- Deoxyribonucleotide biosynthesis, ADP/GDP/CDP/UDP => dATP/dGTP/dCTP/dUTP (M00053)
- PRPP biosynthesis, ribose-5P => PRPP (M00005)
- Guanine ribonucleotide degradation, GMP => Urate (M00959)
- Adenine ribonucleotide degradation, AMP => Urate (M00958)
